Polyprenyl Metabolism in Treponema caldarium DSM 7334
Subsystem of EMBL GEMs Treponema caldarium DSM 7334, a genome-scale metabolic model of Treponema caldarium DSM 7334. It holds 3 reactions and 2 genes.
The model file names no subsystems; reactions are grouped by the subsystem or pathway that their identifiers have in BiGG, VMH, KEGG or MetaCyc, so a group may be only a fragment of its pathway.

reaction | equation | compartment | EC | gene rule | PMID
Decaprenyl synthase | Farnesyl diphosphate + 7 Isopentenyl diphosphate → 7 Diphosphate + All trans Decaprenyl diphosphate | cytosol | 2.5.1.91 | WP_013968873.1 | -
Undecaprenyl-diphosphate synthase | Isopentenyl diphosphate + All trans Decaprenyl diphosphate → Diphosphate + Undecaprenyl diphosphate | cytosol | - | WP_013968873.1 | -
2C-methyl-D-erythritol 2,4 cyclodiphosphate dehydratase | 2-C-methyl-D-erythritol 2,4-cyclodiphosphate + H+ → 1-hydroxy-2-methyl-2-(E)-butenyl 4-diphosphate + H2O | cytosol | - | WP_013968951.1 | -

Genes: WP_013968873.1, WP_013968951.1